Nicotinate and nicotinamide metabolism in Microvirga mediterraneensis
Subsystem of 2754695.3 (emmamglass/ProbioticsAndWomensHealth), a genome-scale metabolic model of Microvirga mediterraneensis. It holds 19 reactions and 27 genes.
The model file names no subsystems; reactions are grouped by the subsystem or pathway that their identifiers have in BiGG, VMH, KEGG or MetaCyc, so a group may be only a fragment of its pathway.
The model names genes by KEGG entries, such as moc:BB934_08935. These are probably homologs, not this organism's own genes.

reaction | equation | compartment | EC | gene rule | PMID
Nad(P)(+) Transhydrogenase (B-Specific) | NAD + NADPH ⇌ NADH + NADP | cytosol | 1.6.1.1, 1.6.1.2, 1.6.1.3 | moc:BB934_08935 or moc:BB934_08930 or moc:BB934_08925 | -
Quinolinate Synthase | Iminoaspartate + Glycerone-phosphate → Quinolinate + 2 H2O + Phosphate + H+ | cytosol | 2.5.1.72 | saga:M5M_19155 | -
6-hydroxypseudooxynicotinemonooxygenase | 2 6-Hydroxypseudooxynicotine + O2 → 2 2,6-Dihydroxypseudooxynicotine | cytosol | 1.14.18.- | nca:Noca_0607 | -
NAD diphosphatase | H2O + NAD → AMP + 2 H+ + Nicotinamide ribonucleotide | cytosol | 3.6.1.22, 3.6.1.9 | moc:BB934_17520 or moc:BB934_00020 | -
Atp:Nicotinamide-Nucleotide Adenylyltransferase, Nucleus | Nicotinamide ribonucleotide + ATP ⇌ NAD + PPi | cytosol | 2.7.7.1, 2.7.7.18 | gdj:Gdia_1083 or miv:C4E04_18260 | -
Nicotinamide ribonucleotide phosphohydrolase | H2O + Nicotinamide ribonucleotide ⇌ Phosphate + N-Ribosylnicotinamide | cytosol | 3.1.3.5 | moc:BB934_23475 or pib:BBD41_29180 or hip:CGSHiEE_04680 or lne:FZC33_16840 | -
N-Ribosylnicotinamide:orthophosphate ribosyltransferase | N-Ribosylnicotinamide + Phosphate ⇌ H+ + Nicotinamide + Ribose 1-phosphate | cytosol | 2.4.2.1 | moc:BB934_17390 | -
Nicotinamidase | Nicotinamide + H2O ⇌ NH3 + Niacin | cytosol | 3.5.1.19, 3.5.1.4 | mico:GDR74_09670 | -
nicotinate:cytochrome 6-oxidoreductase (hydroxylating) | Niacin + 2 Ferricytochrome + H2O ⇌ 2 Ferrocytochrome + 6-Hydroxynicotinate + 2 H+ | cytosol | 1.17.2.1 | bcai:K788_0007376 | -
Nicotinate D-ribonucleoside:orthophosphate ribosyltransferase | Nicotinate D-ribonucleoside + Phosphate ⇌ H+ + Niacin + Ribose 1-phosphate | cytosol | 2.4.2.1 | moc:BB934_17390 | -
Nicotinate Phosphoribosyltransferase | PPi + Nicotinate ribonucleotide ⇌ PRPP + Niacin | cytosol | 2.4.2.11 | aaxa:NCTC10138_01451 or msc:BN69_0422 or miv:C4E04_06090 or moc:BB934_17945 | -
N-ribosylnicotinamide ribohydrolase | H2O + N-Ribosylnicotinamide → beta-D-Ribofuranose + H+ + Nicotinamide | cytosol | 3.2.2.-, 3.2.2.1 | moc:BB934_00925 | -
Nicotinamide-D-ribonucleotide amidohydrolase | H2O + Nicotinamide ribonucleotide ⇌ NH3 + Nicotinate ribonucleotide | cytosol | 3.5.1.42 | actw:F7P10_35070 or moc:BB934_27385 | -
Atp:Nicotinamide-Nucleotide Adenylyltransferase, Nucleus | Nicotinate ribonucleotide + ATP → Deamido-NAD + PPi | cytosol | 2.7.7.1, 2.7.7.18 | gdj:Gdia_1083 or miv:C4E04_18260 | -
Nad(+) Synthetase | ATP + NH3 + Deamido-NAD → NAD + PPi + AMP + 2 H+ | cytosol | 6.3.1.5, 6.3.5.1 | moc:BB934_04140 or smd:Smed_4337 | -
Deamino-NAD+ nucleotidohydrolase | H2O + Deamido-NAD ⇌ AMP + 2 H+ + Nicotinate ribonucleotide | cytosol | 3.6.1.22, 3.6.1.9 | moc:BB934_17520 or moc:BB934_00020 | -
Nicotinate D-ribonucleotide phosphohydrolase | H2O + Nicotinate ribonucleotide → Phosphate + Nicotinate D-ribonucleoside | cytosol | 3.1.3.5 | moc:BB934_23475 or pib:BBD41_29180 or hip:CGSHiEE_04680 or lne:FZC33_16840 | -
Nad(+) Synthase (Glutamine-Hydrolysing) | H2O + ATP + L-Glutamine + Deamido-NAD → NAD + PPi + AMP + L-Glutamate + 2 H+ | cytosol | 6.3.5.1 | mico:GDR74_09510 | -
Rxnbwi-19.X | ATP + NAD ⇌ NADP + ADP + H+ | cytosol | 2.7.1.23 | moc:BB934_20765 | -

Genes: gdj:Gdia_1083, miv:C4E04_18260, moc:BB934_08935, moc:BB934_08930, moc:BB934_08925, bcai:K788_0007376, mico:GDR74_09670, moc:BB934_17390, moc:BB934_04140, smd:Smed_4337, saga:M5M_19155, aaxa:NCTC10138_01451, msc:BN69_0422, miv:C4E04_06090, moc:BB934_17945, nca:Noca_0607, moc:BB934_23475, pib:BBD41_29180, hip:CGSHiEE_04680, lne:FZC33_16840, moc:BB934_17520, moc:BB934_00020, moc:BB934_00925, actw:F7P10_35070, moc:BB934_27385, moc:BB934_20765, mico:GDR74_09510